Protein biosynthesis > organelle machinery > translation initiation
Quercus lobata, MapMan bin assignment (PLAZA 5.0)

Identifier: 17.7.3
Parent bin: Protein biosynthesis > organelle machinery
Child terms with annotated genes: Protein biosynthesis > organelle machinery > translation initiation > methionyl-tRNA formyltransferase (1); Protein biosynthesis > organelle machinery > translation initiation > initiation factor (IF-1) (1); Protein biosynthesis > organelle machinery > translation initiation > initiation factor (IF-2) (2); Protein biosynthesis > organelle machinery > translation initiation > initiation factor (IF-3) (2)

Protein biosynthesis > organelle machinery > translation initiation > methionyl-tRNA formyltransferase (1):
- QL12p004163

Protein biosynthesis > organelle machinery > translation initiation > initiation factor (IF-1) (1):
LOC115956597

Protein biosynthesis > organelle machinery > translation initiation > initiation factor (IF-2) (2):
QL02p031758, QL04p073107

Protein biosynthesis > organelle machinery > translation initiation > initiation factor (IF-3) (2):
- LOC115968316 (translation initiation factor 3 (IF-3) family protein)
- QL02p093831
